Organism: Agromyces ramosus. Proteins placed by automatic annotation (unreviewed entries).

Sub-pathway: dUMP from dCTP
Step 1 of 1: dCTP deaminase (dUMP-forming) (EC 3.5.4.30). Genes: dcd (EV187_3386, A0A4Q7M7G6)
  dCTP + 2 H2O = dUMP + NH4(+) + diphosphate [RHEA:19205]

Sub-pathway: dUMP from dCTP (dUTP route)
Step 2 of 2: dUTP diphosphatase (EC 3.6.1.23). Genes: dut (EV187_1842, A0A4Q7MF18)
  dUTP + H2O = dUMP + diphosphate + H(+) [RHEA:10248]

Pathway: dUMP biosynthesis (pyrimidine metabolism) in Agromyces ramosus.
